Organism: Geotalea uraniireducens Rf4, genome GCF_000016745.1 (Thermodesulfobacteriota); 2 of 3 orthologous groups of one pathway present.

- SrkA, Homoserine kinase (COG2334; EC 2.7.1.39): GURA_RS01360 (WP_011937211.1, 328 aa)
- ThrC, Threonine synthase (COG0498; EC 4.2.3.1): GURA_RS09580 (WP_011938785.1, 460 aa)
Not found in this genome: ThrB (COG0083)

Pathway or system: Threonine biosynthesis.
